# Cell cycle organisation > mitosis and meiosis > sister chromatid separation > cohesin dissociation

Organism: Malus domestica
Source: MapMan bin assignment (PLAZA 5.0)

Cell cycle organisation > mitosis and meiosis > sister chromatid separation > cohesin dissociation > centromeric cohesion protection factor (SGO) (4):
MD01G1100300, MD03G1126800, MD07G1167400, MD11G1147400

Cell cycle organisation > mitosis and meiosis > sister chromatid separation > cohesin dissociation > separase (ESP1) (7):
- MD08G1226100
- MD00G1166400
- MD15G1418900
- MD08G1226700
- MD08G1226200
- MD08G1226600
- MD15G1419000

Identifier: 13.3.4.4
Parent bin: Cell cycle organisation > mitosis and meiosis > sister chromatid separation
Child terms with annotated genes: Cell cycle organisation > mitosis and meiosis > sister chromatid separation > cohesin dissociation > centromeric cohesion protection factor (SGO) (4); Cell cycle organisation > mitosis and meiosis > sister chromatid separation > cohesin dissociation > separase (ESP1) (7)
